Redox homeostasis > ascorbate-based redox regulation > ascorbate metabolism > L-galactose biosynthesis pathway > L-galactose-1-phosphate phosphatase (VTC4)
Capsicum annuum, MapMan bin assignment (PLAZA 5.0)

Identifier: 10.5.6.1.6
Parent bin: Redox homeostasis > ascorbate-based redox regulation > ascorbate metabolism > L-galactose biosynthesis pathway

Genes assigned to this bin (2):
- CAN.G1263.21
- CAN.G696.22
